EMBL GEMs Leifsonia rubra CMS 76R: Reactions with no subsystem
Organism: Leifsonia rubra CMS 76R
18 reactions and 10 genes.

reaction | equation | compartment | EC | gene rule | PMID
ALCD3: Alcohol dehydrogenase (propanol) | Nicotinamide adenine dinucleotide + 1-Propanol ⇌ H+ + Nicotinamide adenine dinucleotide - reduced + Propanal | cytosol | 1.1.1.202 | WP_051377244.1 | -
CYSTS_2: Cystathionine b synthase | L-Homocysteine + L-Serine → H2O + L Cystathionine | cytosol | - | - | -
CYSTGL_1: Cystathionine g lyase | H2O + L Cystathionine → 2-Oxobutanoate + L-Cysteine + Ammonium | cytosol | - | WP_021809560.1 | -
Growth: Biomass reaction | 0.000215957 10-Formyltetrahydrofolate + 0.497466 L-Alanine + 0.000215957 S-Adenosyl-L-methionine + 0.286451 L-Arginine + 0.233442 L-Asparagine + 0.233442 L-Aspartate + 52.4155 ATP + 0.00504062 Calcium + 0.00504062 Chloride + 0.000557809 Coenzyme A + 9.68419e-05 Co2+ + 0.129292 CTP + 0.000686609 Cu2+ + 0.0886878 L-Cysteine + 0.0253397 DATP + 0.0261638 DCTP + 0.0261638 DGTP + 0.0253397 DTTP + 0.000215957 Flavin adenine dinucleotide oxidized + 0.00650293 Fe2+ + 0.00756142 Fe3+ + 0.254849 L-Glutamine + 0.254849 L-Glutamate + 0.59329 Glycine + 0.208303 GTP + 47.0666 H2O + 0.0917461 L-Histidine + 0.281354 L-Isoleucine + 0.189029 Potassium + 0.436303 L-Leucine + 0.332324 L-Lysine + 0.148832 L-Methionine + 0.00840103 Magnesium + 0.000215957 5,10-Methylenetetrahydrofolate + 0.000669178 Mn2+ + 9.68419e-05 Menaquinol 8 + 0.00177318 Nicotinamide adenine dinucleotide + 0.000432883 Nicotinamide adenine dinucleotide phosphate + 0.179414 L-Phenylalanine + 0.214074 L-Proline + 0.000215957 Pyridoxal 5'-phosphate + 0.000215957 Riboflavin + 0.208977 L-Serine + 0.004201 Sulfate + 0.000215957 5,6,7,8-Tetrahydrofolate + 0.000215957 Thiamine diphosphate + 0.245675 L-Threonine + 0.0550478 L-Tryptophan + 0.133541 L-Tyrosine + 0.0968419 Undecaprenyl-diphospho-N-acetylmuramoyl-(N-acetylglucosamine)-L-ala-D-glu-meso-2,6-diaminopimeloyl-D-ala-D-ala + 0.139553 UTP + 0.409798 L-Valine + 0.000330231 Zinc → 52.2462 ADP + 52.2462 H+ + 52.242 Phosphate + 0.749462 Diphosphate | cytosol | - | - | -
ECOAH5_2: 3 hydroxyacyl CoA dehydratase  3 hydroxydodecanoyl CoA | (S)-3-Hydroxydodecanoyl-CoA ⇌ H2O + Trans Dodec 2 enoyl CoA | cytosol | - | - | -
KARA1i: Acetohydroxy acid isomeroreductase | (S)-2-Acetolactate + H+ + Nicotinamide adenine dinucleotide phosphate - reduced → (R)-2,3-Dihydroxy-3-methylbutanoate + Nicotinamide adenine dinucleotide phosphate | cytosol | 1.1.1.86 | WP_021808206.1 | -
KAT2: 3-ketoacyl-CoA thiolase | 3-Oxohexanoyl-CoA + Coenzyme A → Acetyl-CoA + Butanoyl-CoA | cytosol | 2.3.1.9 | WP_021810527.1 or WP_035897776.1 | -
HMGCOASi: Hydroxymethylglutaryl CoA synthase (ir) | Acetoacetyl-CoA + Acetyl-CoA + H2O → Coenzyme A + H+ + Hydroxymethylglutaryl CoA | cytosol | 2.3.3.10 | - | -
HMGCOARi: Hydroxymethylglutaryl CoA reductase (ir) | 2 H+ + 2 Nicotinamide adenine dinucleotide phosphate - reduced + Hydroxymethylglutaryl CoA → Coenzyme A + 2 Nicotinamide adenine dinucleotide phosphate + R Mevalonate | cytosol | 1.1.1.34 | WP_084528109.1 | -
KAT3: 3-ketoacyl-CoA thiolase | 3-Oxooctanoyl-CoA + Coenzyme A → Acetyl-CoA + Hexanoyl-CoA (n-C6:0CoA) | cytosol | 2.3.1.9 | WP_021810527.1 or WP_035897776.1 | -
KAT4: 3-ketoacyl-CoA thiolase | 3-Oxodecanoyl-CoA + Coenzyme A → Acetyl-CoA + Octanoyl-CoA (n-C8:0CoA) | cytosol | 2.3.1.9 | WP_021810527.1 or WP_035897776.1 | -
KAT5: 3-ketoacyl-CoA thiolase | 3-Oxododecanoyl-CoA + Coenzyme A → Acetyl-CoA + Decanoyl-CoA (n-C10:0CoA) | cytosol | 2.3.1.9 | WP_021810527.1 or WP_035897776.1 | -
KAT6: 3-ketoacyl-CoA thiolase | 3-Oxotetradecanoyl-CoA + Coenzyme A → Acetyl-CoA + Dodecanoyl-CoA (n-C12:0CoA) | cytosol | 2.3.1.9 | WP_021810527.1 or WP_035897776.1 | -
KAT7: 3-ketoacyl-CoA thiolase | 3-Oxohexadecanoyl-CoA + Coenzyme A → Acetyl-CoA + Tetradecanoyl-CoA (n-C14:0CoA) | cytosol | 2.3.1.9 | WP_021810527.1 or WP_035897776.1 | -
NCTPPRT: Nicotinate phosphoribosyltransferase | Nicotinate D-ribonucleotide + Diphosphate ⇌ H+ + Nicotinate + 5-Phospho-alpha-D-ribose 1-diphosphate | cytosol | - | WP_084528256.1 | -
PGK_1: Phosphoglycerate kinase | 3-Phospho-D-glyceroyl phosphate + ADP ⇌ 3-Phospho-D-glycerate + ATP | cytosol | - | WP_035898176.1 | -
PGM_1: Phosphoglycerate mutase | 3-Phospho-D-glycerate ⇌ D-Glycerate 2-phosphate | cytosol | 5.4.2.12 | WP_021810278.1 | -
PPGKr | D-Glucose 6-phosphate + H2O → D-Glucose + Phosphate | cytosol | 3.1.3.9 | WP_021809743.1 | -

Genes: WP_051377244.1, WP_021809560.1, WP_084528109.1, WP_021808206.1, WP_021810527.1, WP_035897776.1, WP_084528256.1, WP_035898176.1, WP_021810278.1, WP_021809743.1